4-aminobutanoate degradation in Eurystomus gularis

Class: Amino-acid degradation. Proteins placed by automatic annotation (unreviewed entries).

Member: succinate-semialdehyde dehydrogenase (NAD(+)) (EC 1.2.1.24); succinate-semialdehyde dehydrogenase [NAD(P)(+)] (EC 1.2.1.16). Genes: Aldh5a1 (EURGUL_R12599, A0A7L4D6S4)
  succinate semialdehyde + NAD(+) + H2O = succinate + NADH + 2 H(+) [RHEA:13217]
